ENSRNOG00000069479
Organism: Rattus norvegicus (translated from human by orthology)
Evidence: text mining, prediction, high-throughput screens or automatic expansion of pathway diagrams; not curated as such by hand
Identifier: M0R8E3

Text-mined or predicted regulation:
- Signalling regulators without a cited paper, each acts on ENSRNOG00000069479: Jak2 [Li2012]
- Ncor2 induces transcription of ENSRNOG00000069479 [ExTRI; PMID 20568894, 22695118]
- A0A8I6APA0 induces transcription of ENSRNOG00000069479 [ExTRI; PMID 15923603]
- A6HID6 induces transcription of ENSRNOG00000069479 [ExTRI; PMID 15604291]
- A6KC47 induces transcription of ENSRNOG00000069479 [ExTRI; PMID 16508948]
- D4A1T1 induces transcription of ENSRNOG00000069479 [ExTRI; PMID 12111703]
- Elf3 (ETS-related transcription factor Elf-3) induces transcription of ENSRNOG00000069479 [ExTRI; PMID 10506207]
- Elf5 induces transcription of ENSRNOG00000069479 [ExTRI; PMID 10506207]
- Esr1 induces transcription of ENSRNOG00000069479 [ExTRI; PMID 18092350]
- Id1 (DNA-binding protein inhibitor ID-1) induces transcription of ENSRNOG00000069479 [ExTRI; PMID 14688027]
- Myc (Myc proto-oncogene protein) induces transcription of ENSRNOG00000069479 [ExTRI; PMID 21541973]
- Ncor1 induces transcription of ENSRNOG00000069479 [ExTRI; PMID 20568894]
- Nono (Non-POU domain-containing octamer-binding protein) induces transcription of ENSRNOG00000069479 [ExTRI; PMID 12672026]
- Nr2c1 (Nuclear receptor subfamily 2 group C member 1) induces transcription of ENSRNOG00000069479 [ExTRI; PMID 12949936]
- Pax6 (Paired box protein Pax-6) induces transcription of ENSRNOG00000069479 [ExTRI; PMID 19790232]
- Pura induces transcription of ENSRNOG00000069479 [ExTRI; PMID 19267365]
- Smarcc1 induces transcription of ENSRNOG00000069479 [ExTRI; PMID 15923603]
- Sp2 induces transcription of ENSRNOG00000069479 [ExTRI; PMID 14726517]
- Tbp induces transcription of ENSRNOG00000069479 [ExTRI; PMID 19325002]
- Tfap2a induces transcription of ENSRNOG00000069479 [ExTRI; PMID 9154804]
- Zfp263 regulates transcription of ENSRNOG00000069479 [PAZAR, DoRothEA confidence D; PMID 19887448]
- Transcription factors without a cited paper, each regulates transcription of ENSRNOG00000069479: A0A8I5ZMQ8, Fos, Tfap2c [PAZAR, DoRothEA confidence D]; A0A8I6AMA1, Erg [IntAct, DoRothEA confidence D]; E2f4 [RegNetwork, TRED, DoRothEA confidence D]